Transport reactions in Danio rerio (part 2 of 23)
Subsystem of Zebrafish-GEM, a genome-scale metabolic model of Danio rerio, version 2.1.0. It holds 3972 reactions and 510 genes.

126. Folate Transport by Oat1 (MAR09883)
   AKG [cytosol] + folate [extracellular] + Na+ [extracellular] <=> AKG [extracellular] + folate [cytosol] + Na+ [cytosol]
   Genes: slc22a6l

127. Transport of 2-Oxoadipate by Alpha-Ketoglutarate Antiport (MAR09967), EC 3.1.1.4
   2-oxoadipate [cytosol] + AKG [extracellular] <=> 2-oxoadipate [extracellular] + AKG [cytosol]

128. transport of AKG (cytosol to mitochondria) (MAR06330)
   AKG [cytosol] + Pi [mitochondria] => AKG [mitochondria] + Pi [cytosol]
   Genes: slc25a10b
   Evidence: PMID 14598172, 10585886, 4424886, 4441366, 5099217, 8329439

129. transport of AKG and isocitrate (cytosol to mitochondria) (MAR06289)
   AKG [mitochondria] + H+ [cytosol] + isocitrate [cytosol] => AKG [cytosol] + H+ [mitochondria] + isocitrate [mitochondria]
   Evidence: PMID 14598172

130. transport of AKG and L-2-aminoadipate (cytosol to mitochondria) (MAR08022)
   AKG [cytosol] + L-2-aminoadipate [mitochondria] <=> AKG [mitochondria] + L-2-aminoadipate [cytosol]
   Genes: slc25a21

131. transport of AKG and cis-aconitate (cytosol to mitochondria) (MAR06293)
   AKG [mitochondria] + cis-aconitate [cytosol] + H+ [cytosol] => AKG [cytosol] + cis-aconitate [mitochondria] + H+ [mitochondria]
   Genes: slc25a1b
   Evidence: PMID 14598172

132. transport of AKG and cimetidine (cytosol to extracellular) (MAR09588)
   AKG [cytosol] + cimetidine [extracellular] => AKG [extracellular] + cimetidine [cytosol]
   Genes: slc22a7a or oatx or slc22a6l

133. Transport of Homovanillate by Oat3 (MAR11223)
   AKG [extracellular] + homovanillate [cytosol] <=> AKG [cytosol] + homovanillate [extracellular]
   Genes: oatx
   Evidence: PMID 11967025, 12679720, 21865262

134. transport of AKG and dehydroepiandrosterone sulfate (cytosol to extracellular) (MAR09623)
   AKG [cytosol] + dehydroepiandrosterone sulfate [extracellular] => AKG [extracellular] + dehydroepiandrosterone sulfate [cytosol]
   Genes: slc22a7a

135. Transport of 3-Hydroxy-Glutarate, Extracellular, Antiport (MAR11518)
   AKG [extracellular] + 3-Hydroxy-Glutarate [cytosol] <=> AKG [cytosol] + 3-Hydroxy-Glutarate [extracellular]
   Genes: oatx

136. transport of AKG and estrone 3-sulfate (cytosol to extracellular) (MAR09624)
   AKG [cytosol] + estrone 3-sulfate [extracellular] => AKG [extracellular] + estrone 3-sulfate [cytosol]
   Genes: slc22a7a

137. Transport of (S)-2-hydroxyglutarate, extracellular, antiport (2-oxoglutarate) (MAR11731)
   AKG [extracellular] + (S)-2-hydroxyglutarate [cytosol] <=> AKG [cytosol] + (S)-2-hydroxyglutarate [extracellular]
   Genes: slc22a6l
   Evidence: PMID 18365245

138. Indoxyl Sulfate Transport into the Kidney via Oat1 (Slc22A6) (MAR10464)
   AKG [cytosol] + Indoxyl Sulfate [extracellular] => AKG [extracellular] + Indoxyl Sulfate [cytosol]
   Genes: slc22a6l
   Evidence: PMID 21476605, 21343587, 21303967

139. Transport of Glutarate, Extracellular, Antiport (MAR11734)
   AKG [extracellular] + Glutarate [cytosol] <=> AKG [cytosol] + Glutarate [extracellular]
   Genes: oatx

140. Transport by Oat1/Oat3 into Extracellular Space (MAR11811)
   5-hydroxytryptophol [extracellular] + AKG [cytosol] <=> 5-hydroxytryptophol [cytosol] + AKG [extracellular]
   Genes: oatx or slc22a6l
   Evidence: PMID 14737013

141. Transport of (R)-2-hydroxyglutarate, extracellular, antiport (2-oxoglutarate) (MAR20208)
   AKG [extracellular] + (R)-2-hydroxyglutarate [cytosol] <=> AKG [cytosol] + (R)-2-hydroxyglutarate [extracellular]
   Genes: slc22a6l
   Evidence: PMID 18365245

142. Transport of (R)-2-hydroxyglutarate, sodium symport (NaDC3) (MAR20210)
   3 Na+ [extracellular] + (R)-2-hydroxyglutarate [extracellular] => 3 Na+ [cytosol] + (R)-2-hydroxyglutarate [cytosol]
   Genes: slc13a3
   Evidence: PMID 18365245, 21264516

143. Transport of (S)-2-hydroxyglutarate, sodium symport (NaDC3) (MAR20209)
   3 Na+ [extracellular] + (S)-2-hydroxyglutarate [extracellular] => 3 Na+ [cytosol] + (S)-2-hydroxyglutarate [cytosol]
   Genes: slc13a3
   Evidence: PMID 18365245, 21264516

144. transport of estrone 3-sulfate (cytosol to extracellular) (MAR06130)
   estrone 3-sulfate [extracellular] + glutathionyl-leukotriene C4 [cytosol] + HCO3- [cytosol] <=> estrone 3-sulfate [cytosol] + glutathionyl-leukotriene C4 [extracellular] + HCO3- [extracellular]
   Genes: slco1d1 or slco1e1
   Evidence: PMID 14579113, 11076396

145. transport of estrone 3-sulfate (cytosol to extracellular) (MAR06131)
   estrone 3-sulfate [extracellular] + HCO3- [cytosol] + S-glutathionyl-2-4-dinitrobenzene [cytosol] <=> estrone 3-sulfate [cytosol] + HCO3- [extracellular] + S-glutathionyl-2-4-dinitrobenzene [extracellular]
   Genes: slco1d1 or slco1e1
   Evidence: PMID 14579113, 11076396

146. transport of estrone 3-sulfate (cytosol to extracellular) (MAR06132)
   estrone 3-sulfate [extracellular] + HCO3- [cytosol] + S-glutathionyl-ethacrynic acid [cytosol] <=> estrone 3-sulfate [cytosol] + HCO3- [extracellular] + S-glutathionyl-ethacrynic acid [extracellular]
   Genes: slco1d1 or slco1e1
   Evidence: PMID 14579113, 11076396

147. transport of estrone 3-sulfate (cytosol to endoplasmic reticulum) (MAR07944)
   estrone 3-sulfate [cytosol] <=> estrone 3-sulfate [endoplasmic reticulum]

148. Estrone-Sulphate Transport by ABCa11 (MAR09880)
   ATP [cytosol] + estrone 3-sulfate [cytosol] + H2O [cytosol] => ADP [cytosol] + estrone 3-sulfate [extracellular] + H+ [cytosol] + Pi [cytosol]
   Genes: abcc12

149. transport of estrone 3-sulfate (cytosol to extracellular) (MAR06129)
   estrone 3-sulfate [extracellular] + HCO3- [cytosol] => estrone 3-sulfate [cytosol] + HCO3- [extracellular]
   Genes: slco4a1 or slco1d1 or slco1e1 or slco2b1 or slco1c1 or slco3a1a

150. Bicarbonate Transport (HCl/ (Hcl/NaHCO3 Antiport) (MAR01525)
   chloride [cytosol] + H+ [cytosol] + HCO3- [extracellular] + Na+ [extracellular] <=> chloride [extracellular] + H+ [extracellular] + HCO3- [cytosol] + Na+ [cytosol]
   Genes: slc4a8 or slc4a10a
   Evidence: PMID 14722772

151. Chloride Transport via Hydroxide Antiport (2:1) (MAR00126), EC 2.7.3.2
   2 chloride [extracellular] + H2O [cytosol] => 2 chloride [cytosol] + H2O [extracellular]
   Genes: slc26a6l2 [si:ch211-117c9.2] or slc26a6.1 [slc26a6]
   Evidence: PMID 12759755

152. transport of chloride (cytosol to extracellular) (MAR05990)
   chloride [cytosol] + K+ [cytosol] => chloride [extracellular] + K+ [extracellular]
   Genes: slc12a7b or slc12a4 or slc12a5a or slc12a5b or slc12a6
   Evidence: PMID 12739168, 8663127

153. Neurotransmitter:Sodium Symporter (Nss) Tcdb:2.A.22.3.3 (MAR02388), EC 2.3.1.86
   chloride [extracellular] + Na+ [extracellular] + taurine [extracellular] => chloride [cytosol] + Na+ [cytosol] + taurine [cytosol]
   Genes: slc6a6a or slc6a6b
   Evidence: PMID 12719981

154. Transport of 3-Ureidopropionate (MAR09459)
   3-ureidopropionate [extracellular] + chloride [extracellular] + 2 Na+ [extracellular] <=> 3-ureidopropionate [cytosol] + chloride [cytosol] + 2 Na+ [cytosol]

155. Transport of 3-Ureidopropionate (MAR09526)
   3-ureidopropionate [extracellular] + H+ [extracellular] <=> 3-ureidopropionate [cytosol] + H+ [cytosol]

156. Transport of 3-Ureidopropionate (MAR09533)
   3-ureidopropionate [extracellular] <=> 3-ureidopropionate [cytosol]

157. Betaine Transport by Bgt (MAR09873)
   betaine [extracellular] + 2 chloride [extracellular] + 3 Na+ [extracellular] <=> betaine [cytosol] + 2 chloride [cytosol] + 3 Na+ [cytosol]
   Genes: si:ch211-132b12.1 or si:ch211-132b12.2 or si:ch211-132b12.3 or si:ch211-132b12.6 or slc6a11a or slc6a22.1 or slc6a22.2 or zgc:158427

158. transport of betaine (cytosol to mitochondria) (MAR08890)
   betaine [cytosol] <=> betaine [mitochondria]

159. GABA Transport by Bgt (MAR09886)
   4-aminobutyrate [extracellular] + 2 chloride [extracellular] + 3 Na+ [extracellular] <=> 4-aminobutyrate [cytosol] + 2 chloride [cytosol] + 3 Na+ [cytosol]
   Genes: si:ch211-132b12.1 or si:ch211-132b12.2 or si:ch211-132b12.3 or si:ch211-132b12.6 or slc6a11a or slc6a22.1 or slc6a22.2 or zgc:158427

160. transport of 4-aminobutyrate (cytosol to mitochondria) (MAR04692)
   4-aminobutyrate [cytosol] <=> 4-aminobutyrate [mitochondria]

161. transport of 4-aminobutyrate (cytosol to extracellular) (MAR07738)
   3 4-aminobutyrate [cytosol] + ATP [cytosol] + H2O [cytosol] => 3 4-aminobutyrate [extracellular] + ADP [cytosol] + H+ [cytosol] + Pi [cytosol]
   Genes: slc32a1

162. transport of 4-aminobutyrate (cytosol to extracellular) (MAR04691)
   4-aminobutyrate [extracellular] + 2 Na+ [extracellular] => 4-aminobutyrate [cytosol] + 2 Na+ [cytosol]
   Genes: slc6a13 or si:ch211-132b12.1 or si:ch211-132b12.2 or si:ch211-132b12.3 or si:ch211-132b12.6 or slc6a11a or slc6a22.1 or slc6a22.2 or zgc:158427 or slc6a11b or slc6a1a or slc6a1b

163. transport of 4-aminobutyrate (cytosol to nucleus) (MAR07752)
   4-aminobutyrate [cytosol] <=> 4-aminobutyrate [nucleus]

164. transport of 4-aminobutyrate (cytosol to lysosome) (MAR08355)
   4-aminobutyrate [cytosol] + H+ [cytosol] <=> 4-aminobutyrate [lysosome] + H+ [lysosome]
   Genes: slc36a1

165. transport of 4-aminobutyrate (cytosol to extracellular) (MAR08354)
   4-aminobutyrate [extracellular] + H+ [extracellular] => 4-aminobutyrate [cytosol] + H+ [cytosol]
   Genes: slc36a1

166. transport of 4-aminobutyrate and chloride (cytosol to extracellular) (MAR09613)
   4-aminobutyrate [extracellular] + chloride [extracellular] + 2 Na+ [extracellular] => 4-aminobutyrate [cytosol] + chloride [cytosol] + 2 Na+ [cytosol]
   Genes: slc6a13 or slc6a11b or slc6a1a or slc6a1b

167. Malonate Transport, Antiport with Chloride (MAR10361)
   chloride [extracellular] + malonate [cytosol] <=> chloride [cytosol] + malonate [extracellular]
   Evidence: PMID 3627105

168. Transport of L-Cysteate, Taurine Transport System (MAR10379)
   chloride [extracellular] + L-cysteate [extracellular] + 2 Na+ [extracellular] <=> chloride [cytosol] + L-cysteate [cytosol] + 2 Na+ [cytosol]
   Evidence: PMID 4716833

169. 2-Methylbutyrylglycine Transport, Extracellular (MAR11450)
   2-methylbutyrylglycine [cytosol] + chloride [cytosol] + 3 Na+ [cytosol] <=> 2-methylbutyrylglycine [extracellular] + chloride [extracellular] + 3 Na+ [extracellular]
   Genes: slc6a5
   Evidence: PMID 16899062, 2345678, 15817498, 12719981

170. transport of chloride (cytosol to extracellular) (MAR04956)
   2 chloride [extracellular] + K+ [extracellular] + Na+ [extracellular] => 2 chloride [cytosol] + K+ [cytosol] + Na+ [cytosol]
   Genes: slc12a2 or slc12a1
   Evidence: PMID 12739168, 8640224

171. 3-Methyl-Crotonyl-Glycine Transport, Extracellular (MAR11453)
   3-methylcrotonoylglycine [cytosol] + chloride [cytosol] + 3 Na+ [cytosol] <=> 3-methylcrotonoylglycine [extracellular] + chloride [extracellular] + 3 Na+ [extracellular]
   Genes: slc6a5
   Evidence: PMID 20649585, 12719981

172. transport of chloride and taurine (cytosol to extracellular) (MAR05454)
   chloride [extracellular] + 2 Na+ [extracellular] + taurine [extracellular] => chloride [cytosol] + 2 Na+ [cytosol] + taurine [cytosol]
   Genes: slc6a6a or slc6a6b
   Evidence: PMID 12719981

173. Isovalerylglycine Transport, Extracellular (MAR11456)
   chloride [cytosol] + isovalerylglycine [cytosol] + 3 Na+ [cytosol] <=> chloride [extracellular] + isovalerylglycine [extracellular] + 3 Na+ [extracellular]
   Evidence: PMID 20649585, 12719981

174. transport of chloride and glycine (cytosol to extracellular) (MAR05455)
   chloride [extracellular] + glycine [extracellular] + 2 Na+ [extracellular] => chloride [cytosol] + glycine [cytosol] + 2 Na+ [cytosol]
   Genes: slc6a9 or slc6a14
   Evidence: PMID 12719981

175. Chloride Hydroxide Mitochondrial Transport (MAR13027)
   chloride [mitochondria] + hydroxide [cytosol] <=> chloride [cytosol] + hydroxide [mitochondria]

176. CLCFTRtm (MAR13077)
   chloride [cytosol] <=> chloride [mitochondria]

177. Transport of Glycine via Proton Symport, Reversible, Lysosomal (MAR01386), EC 2.7.1.31
   glycine [lysosome] + H+ [lysosome] <=> glycine [cytosol] + H+ [cytosol]
   Genes: slc36a1
   Evidence: PMID 11390972, 11959859

178. transport of glycine (cytosol to peroxisome) (MAR03848)
   glycine [cytosol] <=> glycine [peroxisome]
   Genes: pxmp2
   Evidence: PMID 19352492
   Note: PXMP2 forms a non-selective pore in the peroxisomal membrane; Pxmp2-/- mice keep part of this permeability (PMID:19352492)

179. transport of glycine (cytosol to mitochondria) (MAR05124)
   glycine [cytosol] <=> glycine [mitochondria]
   Genes: slc25a38a or slc25a38b
   Evidence: PMID 27476175

180. transport of alanine and glycine (cytosol to extracellular) (MAR05458)
   alanine [cytosol] + glycine [extracellular] <=> alanine [extracellular] + glycine [cytosol]
   Genes: slc7a5 or slc7a10a or slc7a10b or slc3a2a
   Evidence: PMID 14770309, 14770310

181. transport of alanine (cytosol to extracellular) (MAR05077)
   alanine [extracellular] => alanine [cytosol]
   Genes: (slc7a8a and slc3a2a) or slc7a5 or slc36a1 or slc7a10a or slc7a10b or slc7a7
   Evidence: PMID 12930836, 16288981, 911815, 10049700, 10574970, 11389679, 11557028, 11564694, 12824232, 14574404

182. L-Alanine Reversible Transport via Proton Symport, Lysosomal (MAR00066)
   alanine [lysosome] + H+ [lysosome] <=> alanine [cytosol] + H+ [cytosol]
   Genes: slc36a1
   Evidence: PMID 11390972, 11959859

183. transport of alanine (cytosol to peroxisome) (MAR04790)
   alanine [cytosol] <=> alanine [peroxisome]
   Genes: pxmp2
   Evidence: PMID 19352492
   Note: PXMP2 forms a non-selective pore in the peroxisomal membrane; Pxmp2-/- mice keep part of this permeability (PMID:19352492)

184. transport of alanine (cytosol to mitochondria) (MAR05113)
   alanine [cytosol] <=> alanine [mitochondria]
   Genes: sfxn1
   Evidence: PMID 30442778

185. transport of alanine and glutamine (cytosol to extracellular) (MAR05473)
   alanine [cytosol] + glutamine [extracellular] <=> alanine [extracellular] + glutamine [cytosol]
   Genes: slc7a5 or slc7a10a or slc7a10b or slc3a2a
   Evidence: PMID 14770309, 14770310

186. transport of alanine (cytosol to extracellular) (MAR05305)
   alanine [extracellular] + Na+ [extracellular] => alanine [cytosol] + Na+ [cytosol]
   Genes: slc6a15 or slc1a5 or slc1a4 or slc38a2 or slc38a4 or slc6a19a.2 or slc6a19b
   Evidence: PMID 12845534, 10823827, 11452978, 15632147

187. transport of alanine and serine (cytosol to extracellular) (MAR05474)
   alanine [cytosol] + serine [extracellular] <=> alanine [extracellular] + serine [cytosol]
   Genes: slc7a5
   Evidence: PMID 14770309, 14770310

188. transport of alanine (cytosol to extracellular) (MAR05307)
   alanine [extracellular] + H+ [cytosol] + 2 Na+ [extracellular] => alanine [cytosol] + H+ [extracellular] + 2 Na+ [cytosol]
   Genes: slc38a5a or slc38a5b or slc38a3a or slc38a3b

189. transport of alanine and methionine (cytosol to extracellular) (MAR05475)
   alanine [cytosol] + methionine [extracellular] <=> alanine [extracellular] + methionine [cytosol]
   Genes: slc7a5
   Evidence: PMID 14770309, 14770310

190. transport of alanine and tryptophan (cytosol to extracellular) (MAR05476)
   alanine [cytosol] + tryptophan [extracellular] <=> alanine [extracellular] + tryptophan [cytosol]
   Genes: slc7a5
   Evidence: PMID 14770309, 14770310

191. transport of alanine and phenylalanine (cytosol to extracellular) (MAR05477)
   alanine [cytosol] + phenylalanine [extracellular] <=> alanine [extracellular] + phenylalanine [cytosol]
   Genes: slc7a5
   Evidence: PMID 14770309, 14770310

192. transport of alanine and tyrosine (cytosol to extracellular) (MAR05478)
   alanine [cytosol] + tyrosine [extracellular] <=> alanine [extracellular] + tyrosine [cytosol]
   Genes: slc7a5
   Evidence: PMID 14770309, 14770310

193. transport of alanine and cysteine (cytosol to extracellular) (MAR05479)
   alanine [cytosol] + cysteine [extracellular] <=> alanine [extracellular] + cysteine [cytosol]
   Genes: slc7a5
   Evidence: PMID 14770309, 14770310

194. transport of alanine and leucine (cytosol to extracellular) (MAR05480)
   alanine [cytosol] + leucine [extracellular] <=> alanine [extracellular] + leucine [cytosol]
   Genes: slc7a5
   Evidence: PMID 14770309, 14770310

195. transport of alanine and proline (cytosol to extracellular) (MAR05481)
   alanine [cytosol] + proline [extracellular] <=> alanine [extracellular] + proline [cytosol]
   Genes: slc7a5
   Evidence: PMID 14770309, 14770310

196. transport of alanine and asparagine (cytosol to extracellular) (MAR05482)
   alanine [cytosol] + asparagine [extracellular] <=> alanine [extracellular] + asparagine [cytosol]
   Genes: slc7a5
   Evidence: PMID 14770309, 14770310

197. transport of alanine and valine (cytosol to extracellular) (MAR05483)
   alanine [cytosol] + valine [extracellular] <=> alanine [extracellular] + valine [cytosol]
   Genes: slc7a5
   Evidence: PMID 14770309, 14770310

198. transport of alanine and threonine (cytosol to extracellular) (MAR05484)
   alanine [cytosol] + threonine [extracellular] <=> alanine [extracellular] + threonine [cytosol]
   Genes: slc7a5
   Evidence: PMID 14770309, 14770310

199. transport of alanine and homoserine (cytosol to extracellular) (MAR05485)
   alanine [cytosol] + homoserine [extracellular] <=> alanine [extracellular] + homoserine [cytosol]
   Genes: slc7a5
   Evidence: PMID 14770309, 14770310

200. transport of alanine and isoleucine (cytosol to extracellular) (MAR05486)
   alanine [cytosol] + isoleucine [extracellular] <=> alanine [extracellular] + isoleucine [cytosol]
   Genes: slc7a5
   Evidence: PMID 14770309, 14770310

201. transport of alanine and glycine (cytosol to extracellular) (MAR05602)
   alanine [extracellular] + glycine [cytosol] + Na+ [extracellular] => alanine [cytosol] + glycine [extracellular] + Na+ [cytosol]
   Genes: slc7a6 or slc7a5
   Evidence: PMID 14770309, 14770310

202. transport of alanine and glycine (cytosol to extracellular) (MAR05587)
   alanine [cytosol] + glycine [extracellular] + Na+ [extracellular] => alanine [extracellular] + glycine [cytosol] + Na+ [cytosol]
   Genes: slc7a6 or slc7a5
   Evidence: PMID 14770309, 14770310

203. transport of alanine and glutamine (cytosol to extracellular) (MAR05603)
   alanine [extracellular] + glutamine [cytosol] + Na+ [extracellular] => alanine [cytosol] + glutamine [extracellular] + Na+ [cytosol]
   Genes: slc7a6 or slc1a5
   Evidence: PMID 14770309, 14770310

204. transport of alanine and glutamine (cytosol to extracellular) (MAR05618)
   alanine [cytosol] + glutamine [extracellular] + Na+ [extracellular] => alanine [extracellular] + glutamine [cytosol] + Na+ [cytosol]
   Genes: slc1a5
   Evidence: PMID 14770309, 14770310

205. transport of alanine and serine (cytosol to extracellular) (MAR05604)
   alanine [extracellular] + Na+ [extracellular] + serine [cytosol] => alanine [cytosol] + Na+ [cytosol] + serine [extracellular]
   Genes: slc1a5 or slc1a4
   Evidence: PMID 14770309, 14770310

206. transport of alanine and serine (cytosol to extracellular) (MAR05633)
   alanine [cytosol] + Na+ [extracellular] + serine [extracellular] => alanine [extracellular] + Na+ [cytosol] + serine [cytosol]
   Genes: slc1a5 or slc1a4
   Evidence: PMID 14770309, 14770310

207. transport of alanine and methionine (cytosol to extracellular) (MAR05605)
   alanine [extracellular] + methionine [cytosol] + Na+ [extracellular] => alanine [cytosol] + methionine [extracellular] + Na+ [cytosol]
   Genes: slc7a5
   Evidence: PMID 14770309, 14770310

208. transport of alanine and methionine (cytosol to extracellular) (MAR05648)
   alanine [cytosol] + methionine [extracellular] + Na+ [extracellular] => alanine [extracellular] + methionine [cytosol] + Na+ [cytosol]
   Genes: slc7a5
   Evidence: PMID 14770309, 14770310

209. transport of alanine and tryptophan (cytosol to extracellular) (MAR05606)
   alanine [extracellular] + Na+ [extracellular] + tryptophan [cytosol] => alanine [cytosol] + Na+ [cytosol] + tryptophan [extracellular]
   Genes: slc7a5
   Evidence: PMID 14770309, 14770310

210. transport of alanine and tryptophan (cytosol to extracellular) (MAR05663)
   alanine [cytosol] + Na+ [extracellular] + tryptophan [extracellular] => alanine [extracellular] + Na+ [cytosol] + tryptophan [cytosol]
   Genes: slc7a6 or slc7a5
   Evidence: PMID 14770309, 14770310

211. transport of alanine and phenylalanine (cytosol to extracellular) (MAR05607)
   alanine [extracellular] + Na+ [extracellular] + phenylalanine [cytosol] => alanine [cytosol] + Na+ [cytosol] + phenylalanine [extracellular]
   Genes: slc7a5
   Evidence: PMID 14770309, 14770310

212. transport of alanine and phenylalanine (cytosol to extracellular) (MAR05678)
   alanine [cytosol] + Na+ [extracellular] + phenylalanine [extracellular] => alanine [extracellular] + Na+ [cytosol] + phenylalanine [cytosol]
   Genes: slc7a6
   Evidence: PMID 14770309, 14770310

213. transport of alanine and tyrosine (cytosol to extracellular) (MAR05608)
   alanine [extracellular] + Na+ [extracellular] + tyrosine [cytosol] => alanine [cytosol] + Na+ [cytosol] + tyrosine [extracellular]
   Genes: slc7a5
   Evidence: PMID 14770309, 14770310

214. transport of alanine and tyrosine (cytosol to extracellular) (MAR05693)
   alanine [cytosol] + Na+ [extracellular] + tyrosine [extracellular] => alanine [extracellular] + Na+ [cytosol] + tyrosine [cytosol]
   Evidence: PMID 14770309, 14770310

215. transport of alanine and cysteine (cytosol to extracellular) (MAR05609)
   alanine [extracellular] + cysteine [cytosol] + Na+ [extracellular] => alanine [cytosol] + cysteine [extracellular] + Na+ [cytosol]
   Genes: slc1a5 or slc1a4
   Evidence: PMID 14770309, 14770310

216. transport of alanine and cysteine (cytosol to extracellular) (MAR05708)
   alanine [cytosol] + cysteine [extracellular] + Na+ [extracellular] => alanine [extracellular] + cysteine [cytosol] + Na+ [cytosol]
   Genes: slc1a4
   Evidence: PMID 14770309, 14770310

217. transport of alanine and leucine (cytosol to extracellular) (MAR05610)
   alanine [extracellular] + leucine [cytosol] + Na+ [extracellular] => alanine [cytosol] + leucine [extracellular] + Na+ [cytosol]
   Genes: slc7a5
   Evidence: PMID 14770309, 14770310

218. transport of alanine and leucine (cytosol to extracellular) (MAR05723)
   alanine [cytosol] + leucine [extracellular] + Na+ [extracellular] => alanine [extracellular] + leucine [cytosol] + Na+ [cytosol]
   Evidence: PMID 14770309, 14770310

219. transport of alanine and proline (cytosol to extracellular) (MAR05611)
   alanine [extracellular] + Na+ [extracellular] + proline [cytosol] => alanine [cytosol] + Na+ [cytosol] + proline [extracellular]
   Genes: slc7a5
   Evidence: PMID 14770309, 14770310

220. transport of alanine and asparagine (cytosol to extracellular) (MAR05753)
   alanine [cytosol] + asparagine [extracellular] + Na+ [extracellular] => alanine [extracellular] + asparagine [cytosol] + Na+ [cytosol]
   Genes: slc1a5
   Evidence: PMID 14770309, 14770310

221. transport of alanine and asparagine (cytosol to extracellular) (MAR05612)
   alanine [extracellular] + asparagine [cytosol] + Na+ [extracellular] => alanine [cytosol] + asparagine [extracellular] + Na+ [cytosol]
   Genes: slc1a5
   Evidence: PMID 14770309, 14770310

222. transport of alanine and valine (cytosol to extracellular) (MAR05768)
   alanine [cytosol] + Na+ [extracellular] + valine [extracellular] => alanine [extracellular] + Na+ [cytosol] + valine [cytosol]
   Genes: slc7a6
   Evidence: PMID 14770309, 14770310

223. transport of alanine and valine (cytosol to extracellular) (MAR05613)
   alanine [extracellular] + Na+ [extracellular] + valine [cytosol] => alanine [cytosol] + Na+ [cytosol] + valine [extracellular]
   Evidence: PMID 14770309, 14770310

224. transport of alanine and threonine (cytosol to extracellular) (MAR05783)
   alanine [cytosol] + Na+ [extracellular] + threonine [extracellular] => alanine [extracellular] + Na+ [cytosol] + threonine [cytosol]
   Genes: slc1a5 or slc1a4
   Evidence: PMID 14770309, 14770310

225. transport of alanine and threonine (cytosol to extracellular) (MAR05614)
   alanine [extracellular] + Na+ [extracellular] + threonine [cytosol] => alanine [cytosol] + Na+ [cytosol] + threonine [extracellular]
   Genes: slc7a6 or slc1a5 or slc1a4
   Evidence: PMID 14770309, 14770310

226. transport of alanine and lysine (cytosol to extracellular) (MAR05908)
   alanine [cytosol] + lysine [extracellular] => alanine [extracellular] + lysine [cytosol]
   Genes: slc7a9 and slc7a6 and slc3a1
   Evidence: PMID 14770309, 14770310

227. transport of alanine and homoserine (cytosol to extracellular) (MAR05615)
   alanine [extracellular] + homoserine [cytosol] + Na+ [extracellular] => alanine [cytosol] + homoserine [extracellular] + Na+ [cytosol]
   Genes: slc7a5
   Evidence: PMID 14770309, 14770310

228. transport of alanine and arginine (cytosol to extracellular) (MAR05924)
   alanine [cytosol] + arginine [extracellular] => alanine [extracellular] + arginine [cytosol]
   Genes: slc7a9 and slc7a6 and slc3a1
   Evidence: PMID 14770309, 14770310

229. transport of alanine and isoleucine (cytosol to extracellular) (MAR05616)
   alanine [extracellular] + isoleucine [cytosol] + Na+ [extracellular] => alanine [cytosol] + isoleucine [extracellular] + Na+ [cytosol]
   Genes: slc7a5
   Evidence: PMID 14770309, 14770310

230. transport of alanine and ornithine (cytosol to extracellular) (MAR05940)
   alanine [cytosol] + ornithine [extracellular] => alanine [extracellular] + ornithine [cytosol]
   Genes: slc7a9 and slc7a6 and slc3a1
   Evidence: PMID 14770309, 14770310

231. transport of alanine and lysine (cytosol to extracellular) (MAR05832)
   alanine [extracellular] + lysine [cytosol] + Na+ [extracellular] => alanine [cytosol] + lysine [extracellular] + Na+ [cytosol]
   Genes: slc7a6
   Evidence: PMID 14770309, 14770310

232. transport of alanine and histidine (cytosol to extracellular) (MAR05956)
   alanine [cytosol] + histidine [extracellular] => alanine [extracellular] + histidine [cytosol]
   Genes: slc7a9 and slc7a6 and slc3a1
   Evidence: PMID 14770309, 14770310

233. transport of alanine and arginine (cytosol to extracellular) (MAR05833)
   alanine [extracellular] + arginine [cytosol] + Na+ [extracellular] => alanine [cytosol] + arginine [extracellular] + Na+ [cytosol]
   Genes: slc7a6
   Evidence: PMID 14770309, 14770310

234. transport of alanine and citrulline (cytosol to extracellular) (MAR05972)
   alanine [cytosol] + citrulline [extracellular] => alanine [extracellular] + citrulline [cytosol]
   Genes: slc7a9 and slc7a6 and slc3a1
   Evidence: PMID 14770309, 14770310

235. transport of alanine and ornithine (cytosol to extracellular) (MAR05834)
   alanine [extracellular] + Na+ [extracellular] + ornithine [cytosol] => alanine [cytosol] + Na+ [cytosol] + ornithine [extracellular]
   Genes: slc7a6
   Evidence: PMID 14770309, 14770310

236. Transport of L-Cystine (L-Alanine antiport) by B0, +At Transporter (MAR06891)
   alanine [cytosol] + cystine [extracellular] => alanine [extracellular] + cystine [cytosol]
   Genes: slc7a9 and slc3a1
   Evidence: PMID 10958334, 19184091, 18195088, 11546643

237. transport of alanine and histidine (cytosol to extracellular) (MAR05835)
   alanine [extracellular] + histidine [cytosol] + Na+ [extracellular] => alanine [cytosol] + histidine [extracellular] + Na+ [cytosol]
   Genes: slc7a6
   Evidence: PMID 14770309, 14770310

238. transport of histidine (cytosol to extracellular) (MAR05070)
   histidine [cytosol] <=> histidine [extracellular]
   Genes: (slc7a8a and slc3a2a) or slc7a2 or slc7a5 or slc36a1 or slc7a7 or slc7a3a
   Evidence: PMID 14770310, 11004451, 15465786, 16082501, 17466261, 7718542, 10049700, 10072483, 10391915, 10574970, 11311135, 11389679, 11557028, 11564694, 11742812, 11827462, 12117417, 12824232, 14574404, 7690540, 9751058, 9759917, 12883891, 16288981, 1904693, 4424190, 6432599, 9868191

239. transport of histidine (cytosol to extracellular) (MAR05333)
   histidine [extracellular] + Na+ [extracellular] => histidine [cytosol] + Na+ [cytosol]
   Genes: slc38a2 or slc38a4
   Evidence: PMID 10823827, 12845534

240. transport of histidine and lysine (cytosol to extracellular) (MAR05580)
   histidine [cytosol] + lysine [extracellular] <=> histidine [extracellular] + lysine [cytosol]
   Genes: slc7a6 or slc7a5
   Evidence: PMID 14770309, 14770310

241. transport of histidine (cytosol to extracellular) (MAR05335)
   H+ [cytosol] + histidine [extracellular] + 2 Na+ [extracellular] => H+ [extracellular] + histidine [cytosol] + 2 Na+ [cytosol]
   Genes: slc38a3a or slc38a3b

242. transport of arginine and histidine (cytosol to extracellular) (MAR05583)
   arginine [cytosol] + histidine [extracellular] <=> arginine [extracellular] + histidine [cytosol]
   Genes: slc7a6 or slc7a5
   Evidence: PMID 14770309, 14770310

243. transport of arginine (cytosol to extracellular) (MAR05068)
   arginine [extracellular] => arginine [cytosol]
   Genes: slc7a2 or slc38a4 or slc7a1b or slc7a3a
   Evidence: PMID 17466261, 7718542, 10049700, 10072483, 10391915, 10574970, 11004451, 11311135, 11389679, 11557028, 11564694, 11742812, 11827462, 12117417, 12824232, 14574404, 14770310, 7690540, 9751058, 9759917, 12883891, 16288981, 1904693, 4424190, 6432599, 9868191, 15465786, 16082501

244. Arginine Mitochondrial Transport via Ornithine Carrier (MAR00079), EC 4.3.2.1
   arginine [cytosol] + H+ [mitochondria] <=> arginine [mitochondria] + H+ [cytosol]
   Genes: slc25a15a or slc25a15b
   Evidence: PMID 14598172, 8132483

245. transport of arginine and lysine (cytosol to mitochondria) (MAR06300)
   arginine [mitochondria] + H+ [inner mitochondria] + lysine [cytosol] => arginine [cytosol] + H+ [mitochondria] + lysine [mitochondria]
   Genes: slc25a15a
   Evidence: PMID 14598172

246. transport of arginine and lysine (cytosol to extracellular) (MAR05578)
   arginine [cytosol] + lysine [extracellular] <=> arginine [extracellular] + lysine [cytosol]
   Genes: slc7a6 or slc7a5 or slc3a2a
   Evidence: PMID 14770309, 14770310

247. transport of arginine and ornithine (cytosol to extracellular) (MAR05582)
   arginine [cytosol] + ornithine [extracellular] <=> arginine [extracellular] + ornithine [cytosol]
   Genes: slc7a6 or slc7a5
   Evidence: PMID 14770309, 14770310

248. transport of arginine and citrulline (cytosol to extracellular) (MAR05584)
   arginine [cytosol] + citrulline [extracellular] <=> arginine [extracellular] + citrulline [cytosol]
   Genes: slc7a6 or slc7a5
   Evidence: PMID 14770309, 14770310

249. transport of arginine and glycine (cytosol to extracellular) (MAR05923)
   arginine [extracellular] + glycine [cytosol] => arginine [cytosol] + glycine [extracellular]
   Genes: slc7a9 and slc7a6 and slc3a1
   Evidence: PMID 14770309, 14770310

250. transport of arginine and glycine (cytosol to extracellular) (MAR05828)
   arginine [cytosol] + glycine [extracellular] + Na+ [extracellular] => arginine [extracellular] + glycine [cytosol] + Na+ [cytosol]
   Genes: slc7a6
   Evidence: PMID 14770309, 14770310

251. transport of arginine and glutamine (cytosol to extracellular) (MAR05925)
   arginine [extracellular] + glutamine [cytosol] => arginine [cytosol] + glutamine [extracellular]
   Genes: slc7a9 and slc7a6 and slc3a1
   Evidence: PMID 14770309, 14770310

252. transport of arginine and glutamine (cytosol to extracellular) (MAR05838)
   arginine [cytosol] + glutamine [extracellular] + Na+ [extracellular] => arginine [extracellular] + glutamine [cytosol] + Na+ [cytosol]
   Genes: slc7a6
   Evidence: PMID 14770309, 14770310

253. transport of arginine and serine (cytosol to extracellular) (MAR05926)
   arginine [extracellular] + serine [cytosol] => arginine [cytosol] + serine [extracellular]
   Genes: slc7a9 and slc7a6 and slc3a1
   Evidence: PMID 14770309, 14770310

254. transport of arginine and serine (cytosol to extracellular) (MAR05843)
   arginine [cytosol] + Na+ [extracellular] + serine [extracellular] => arginine [extracellular] + Na+ [cytosol] + serine [cytosol]
   Genes: slc7a6
   Evidence: PMID 14770309, 14770310

255. transport of arginine and methionine (cytosol to extracellular) (MAR05927)
   arginine [extracellular] + methionine [cytosol] => arginine [cytosol] + methionine [extracellular]
   Genes: slc7a9 and slc7a6 and slc3a1
   Evidence: PMID 14770309, 14770310

256. transport of arginine and methionine (cytosol to extracellular) (MAR05848)
   arginine [cytosol] + methionine [extracellular] + Na+ [extracellular] => arginine [extracellular] + methionine [cytosol] + Na+ [cytosol]
   Genes: slc7a6
   Evidence: PMID 14770309, 14770310

257. transport of arginine and tryptophan (cytosol to extracellular) (MAR05928)
   arginine [extracellular] + tryptophan [cytosol] => arginine [cytosol] + tryptophan [extracellular]
   Genes: slc7a9 and slc7a6 and slc3a1
   Evidence: PMID 14770309, 14770310

258. transport of arginine and tryptophan (cytosol to extracellular) (MAR05853)
   arginine [cytosol] + Na+ [extracellular] + tryptophan [extracellular] => arginine [extracellular] + Na+ [cytosol] + tryptophan [cytosol]
   Genes: slc7a6
   Evidence: PMID 14770309, 14770310

259. transport of arginine and phenylalanine (cytosol to extracellular) (MAR05929)
   arginine [extracellular] + phenylalanine [cytosol] => arginine [cytosol] + phenylalanine [extracellular]
   Genes: slc7a9 and slc7a6 and slc3a1
   Evidence: PMID 14770309, 14770310

260. transport of arginine and phenylalanine (cytosol to extracellular) (MAR05858)
   arginine [cytosol] + Na+ [extracellular] + phenylalanine [extracellular] => arginine [extracellular] + Na+ [cytosol] + phenylalanine [cytosol]
   Genes: slc7a6
   Evidence: PMID 14770309, 14770310

261. transport of arginine and tyrosine (cytosol to extracellular) (MAR05930)
   arginine [extracellular] + tyrosine [cytosol] => arginine [cytosol] + tyrosine [extracellular]
   Genes: slc7a9 and slc7a6 and slc3a1
   Evidence: PMID 14770309, 14770310

262. transport of arginine and tyrosine (cytosol to extracellular) (MAR05863)
   arginine [cytosol] + Na+ [extracellular] + tyrosine [extracellular] => arginine [extracellular] + Na+ [cytosol] + tyrosine [cytosol]
   Genes: slc7a6
   Evidence: PMID 14770309, 14770310

263. transport of arginine and cysteine (cytosol to extracellular) (MAR05931)
   arginine [extracellular] + cysteine [cytosol] => arginine [cytosol] + cysteine [extracellular]
   Genes: slc7a9 and slc7a6 and slc3a1
   Evidence: PMID 14770309, 14770310

264. transport of arginine and cysteine (cytosol to extracellular) (MAR05868)
   arginine [cytosol] + cysteine [extracellular] + Na+ [extracellular] => arginine [extracellular] + cysteine [cytosol] + Na+ [cytosol]
   Genes: slc7a6
   Evidence: PMID 14770309, 14770310

265. transport of arginine and leucine (cytosol to extracellular) (MAR05932)
   arginine [extracellular] + leucine [cytosol] => arginine [cytosol] + leucine [extracellular]
   Genes: slc7a9 and slc7a6 and slc3a1
   Evidence: PMID 14770309, 14770310

266. transport of arginine and leucine (cytosol to extracellular) (MAR05873)
   arginine [cytosol] + leucine [extracellular] + Na+ [extracellular] => arginine [extracellular] + leucine [cytosol] + Na+ [cytosol]
   Genes: slc7a6 or slc7a7 or slc3a2a
   Evidence: PMID 14770309, 14770310

267. transport of arginine and proline (cytosol to extracellular) (MAR05933)
   arginine [extracellular] + proline [cytosol] => arginine [cytosol] + proline [extracellular]
   Genes: slc7a9 and slc7a6 and slc3a1
   Evidence: PMID 14770309, 14770310

268. transport of arginine and proline (cytosol to extracellular) (MAR05878)
   arginine [cytosol] + Na+ [extracellular] + proline [extracellular] => arginine [extracellular] + Na+ [cytosol] + proline [cytosol]
   Genes: slc7a6
   Evidence: PMID 14770309, 14770310

269. transport of arginine and asparagine (cytosol to extracellular) (MAR05934)
   arginine [extracellular] + asparagine [cytosol] => arginine [cytosol] + asparagine [extracellular]
   Genes: slc7a9 and slc7a6 and slc3a1
   Evidence: PMID 14770309, 14770310

270. transport of arginine and asparagine (cytosol to extracellular) (MAR05883)
   arginine [cytosol] + asparagine [extracellular] + Na+ [extracellular] => arginine [extracellular] + asparagine [cytosol] + Na+ [cytosol]
   Genes: slc7a6
   Evidence: PMID 14770309, 14770310

271. transport of arginine and valine (cytosol to extracellular) (MAR05935)
   arginine [extracellular] + valine [cytosol] => arginine [cytosol] + valine [extracellular]
   Genes: slc7a9 and slc7a6 and slc3a1
   Evidence: PMID 14770309, 14770310

272. transport of arginine and valine (cytosol to extracellular) (MAR05888)
   arginine [cytosol] + Na+ [extracellular] + valine [extracellular] => arginine [extracellular] + Na+ [cytosol] + valine [cytosol]
   Genes: slc7a6
   Evidence: PMID 14770309, 14770310

273. transport of arginine and threonine (cytosol to extracellular) (MAR05936)
   arginine [extracellular] + threonine [cytosol] => arginine [cytosol] + threonine [extracellular]
   Genes: slc7a9 and slc7a6 and slc3a1
   Evidence: PMID 14770309, 14770310

274. transport of arginine and threonine (cytosol to extracellular) (MAR05893)
   arginine [cytosol] + Na+ [extracellular] + threonine [extracellular] => arginine [extracellular] + Na+ [cytosol] + threonine [cytosol]
   Genes: slc7a6
   Evidence: PMID 14770309, 14770310